EMBL GEMs Lacinutrix jangbogonensis PAMC 27137: Cysteine Metabolism
Organism: Lacinutrix jangbogonensis PAMC 27137
11 reactions and 23 genes.
The model file names no subsystems; reactions are grouped by the subsystem or pathway that their identifiers have in BiGG, VMH, KEGG or MetaCyc, so a group may be only a fragment of its pathway.

- Cys-Gly + H2O -> L-Cysteine + Glycine in the cytosol. Alanyl aminopeptidase (cys-gly) (EC 3.4.13.18), encoded by WP_034057946.1 or WP_034058202.1 or WP_034059693.1 or WP_034060467.1.
- L-Cysteine + H2O -> Hydrogen sulfide + Ammonium + Pyruvate in the cytosol. Cysteine Desulfhydrase (EC 4.4.1.8), encoded by WP_034059255.1 or WP_034060643.1 or WP_052158366.1.
- O-Acetyl-L-serine + Hydrogen sulfide -> Acetate + L-Cysteine + H+ in the cytosol. Cysteine synthase (EC 2.5.1.65), encoded by WP_034059053.1 or WP_034061384.1.
- L-Cysteine -> L-Alanine + Sulfur in the cytosol. Cysteine desulfurase, encoded by WP_034058202.1.
- 2-Oxoglutarate + L-Cysteine <-> L-Glutamate + Mercaptopyruvate in the cytosol. Cysteine transaminase (EC 2.6.1.3), encoded by WP_034061396.1.
- ATP + GTP + H2O + Sulfate -> Adenosine 5'-phosphosulfate + GDP + Phosphate + Diphosphate in the cytosol. Sulfate adenyltransferase (EC 2.7.7.4), encoded by WP_034059974.1 or (WP_034060386.1 and WP_034062715.1).
- Adenosine 5'-phosphosulfate + ATP -> ADP + H+ + 3'-Phosphoadenylyl sulfate in the cytosol. Adenylyl-sulfate kinase (EC 2.7.1.25), encoded by WP_034057522.1 or WP_034060387.1 or WP_081979292.1 or (WP_034060386.1 and WP_034062715.1).
- 3'-Phosphoadenylyl sulfate + Reduced thioredoxin -> 2 H+ + Adenosine 3',5'-bisphosphate + Sulfite + Oxidized thioredoxin in the cytosol. Phosphoadenylyl-sulfate reductase (thioredoxin) (EC 1.8.4.8), encoded by WP_034061132.1 or WP_034062540.1.
- H2O + Adenosine 3',5'-bisphosphate -> AMP + Phosphate in the cytosol. 3',5'-bisphosphate nucleotidase (EC 3.1.3.7), encoded by WP_034060380.1 or WP_034062337.1 or WP_034062717.1.
- 5 H+ + 3 NADPH + Sulfite -> 3 H2O + Hydrogen sulfide + 3 NADP+ in the cytosol. Sulfite reductase  NADPH2 (EC 1.8.1.2), encoded by WP_052158206.1.
- Acetyl-CoA + L-Serine <-> O-Acetyl-L-serine + CoA in the cytosol. Serine O-acetyltransferase (EC 2.3.1.30), encoded by WP_034060754.1.